Lipid IV(A) biosynthesis in Cochleicola gelatinilyticus

Class: Glycolipid biosynthesis. Proteins placed by automatic annotation (unreviewed entries).

Sub-pathway: lipid IV(A) from (3R)-3-hydroxytetradecanoyl-[acyl-carrier-protein] and UDP-N-acetyl-alpha-D-glucosamine
Step 2 of 6: UDP-3-O-acyl-N-acetylglucosamine deacetylase (EC 3.5.1.108); 3-hydroxyacyl-[acyl-carrier-protein] dehydratase (EC 4.2.1.59). Genes: lpxC (ULVI_11430, A0A167H0F1)
  a UDP-3-O-[(3R)-3-hydroxyacyl]-N-acetyl-alpha-D-glucosamine + H2O = a UDP-3-O-[(3R)-3-hydroxyacyl]-alpha-D-glucosamine + acetate [RHEA:67816]
  a (3R)-hydroxyacyl-[ACP] = a (2E)-enoyl-[ACP] + H2O [RHEA:13097]
Step 6 of 6: tetraacyldisaccharide 4'-kinase (EC 2.7.1.130). Genes: lpxK (ULVI_14070, A0A167F493)
  a lipid A disaccharide + ATP = a lipid IVA + ADP + H(+) [RHEA:67840]
